Inorganic Ion Transport and Metabolism in Mycoplasma suis str Illinois
Subsystem of EMBL GEMs Mycoplasma suis str Illinois, a genome-scale metabolic model of Mycoplasma suis str Illinois. It holds 3 reactions and 1 gene.
The model file names no subsystems; reactions are grouped by the subsystem or pathway that their identifiers have in BiGG, VMH, KEGG or MetaCyc, so a group may be only a fragment of its pathway.

1. Magnesium (Mg+2) transport in/out via proton antiport (periplasm)
   2 H+ [cytosol] + Magnesium [periplasm] <=> Magnesium [cytosol] + 2 H+ [periplasm]

2. Magnesium (Mg+2) ABC transporter (ubtake, periplasm), EC 3.6.3.2
   ATP [cytosol] + H2O [cytosol] + Magnesium [periplasm] => ADP [cytosol] + H+ [cytosol] + Magnesium [cytosol] + Phosphate [cytosol]
   Genes: WP_013609875.1

3. Ammonia reversible transport (periplasm)
   Ammonium [periplasm] <=> Ammonium [cytosol]
   Genes: none (spontaneous)